S-adenosylmethioninamine biosynthesis in Smittium mucronatum

Class: Amine and polyamine biosynthesis. Proteins placed by automatic annotation (unreviewed entries).

Other members. Genes: AYI68_g5667 (A0A1R0GTN8)
